Organism: Brassica napus
Source: MapMan bin assignment (PLAZA 5.0)

Genes assigned to this bin (28):
A01p01280, A01p17480, A02p44080, A03p27940, A03p47490, A03p56540, A04p17410, A06p18000, A06p32670, A08p22800, A09p09180, A09p27860, A09p53590, A10p00500, C01p01440, C01p22010, C02p64330, C03p33730, C03p59860, C03p79140, C04p52160, C05p00530, C07p45490, C07p54740, C08p24720,
C08p36380, C09p10710, C09p35280

MapMan bin: Phytohormone action > ethylene > biosynthesis > 1-aminocyclopropane-1-carboxylate (ACC) synthase
Identifier: 11.5.1.1
Parent bin: Phytohormone action > ethylene > biosynthesis
